Organism: Arabidopsis thaliana
Source: MapMan bin assignment (Mercator4 X4, Ensembl Plants 39)

Threonylcarbamoyl-AMP synthase (1):
AT3G01920

KEOPS/EKC complex (5):
AT2G26110 AT4G22720 AT4G26130 AT4G34412 AT5G56980

Subgroup 3 (1):
- AT4G28020 (tRNA-thr(GGU) m(6)t(6)A37 methyltransferase)

MapMan bin: RNA processing > RNA modification > tRNA N6-threonylcarbamoylation
Identifier: 16.7.1
Parent bin: RNA processing > RNA modification
Child terms with annotated genes: RNA processing > RNA modification > tRNA N6-threonylcarbamoylation > threonylcarbamoyl-AMP synthase (1); RNA processing > RNA modification > tRNA N6-threonylcarbamoylation > KEOPS/EKC complex (5); RNA processing > RNA modification > tRNA N6-threonylcarbamoylation > tRNA adenine-N6-methyltransferase (1)
